Mismatch repair - Brassica oleracea (wild cabbage)
KEGG pathway boe03430
Organism: Brassica oleracea (wild cabbage) (Eukaryotes > Plants > Eudicots > Mustard family)
Projected from a reference pathway through KEGG orthologs, so not all of it need apply to this organism.
Class: Genetic Information Processing > Replication and repair

DNA mismatch repair (MMR) is a highly conserved biological pathway that plays a key role in maintaining genomic stability. MMR corrects DNA mismatches generated during DNA replication, thereby preventing mutations from becoming permanent in dividing cells. MMR also suppresses homologous recombination and was recently shown to play a role in DNA damage signaling. Defects in MMR are associated with genome-wide instability, predisposition to certain types of cancer including HNPCC, resistance to certain chemotherapeutic agents, and abnormalities in meiosis and sterility in mammalian systems. The Escherichia coli MMR pathway has been extensively studied and is well characterized. In E. coli, the mismatch-activated MutS-MutL-ATP complex licenses MutH to incise the nearest unmethylated GATC sequence. UvrD and an exonuclease generate a gap. This gap is filled by pol III and DNA ligase. The GATC sites are then methylated by Dam. Several human MMR proteins have been identified based on their homology to E. coli MMR proteins. These include human homologs of MutS and MutL. Although E. coli MutS and MutL proteins are homodimers, human MutS and MutL homologs are heterodimers. The role of hemimethylated dGATC sites as a signal for strand discrimination is not conserved from E. coli to human. Human MMR is presumed to be nick-directed in vivo, and is thought to discriminate daughter and template strands using a strand-specific nick.

## Genes
- 106335644: DNA polymerase delta catalytic subunit [K02327; EC 2.7.7.7]
- 106339396: DNA polymerase delta subunit 2 [K02328]
- 106298435: DNA polymerase delta subunit 3 [K03504]
- 106343112: DNA polymerase delta subunit 4 [K03505]
- 106327593: DNA mismatch repair protein MutS2 [K07456]
- 106304380: LOW QUALITY PROTEIN: replication protein A 70 kDa DNA-binding subunit D [K07466]
- 106306133: replication protein A 70 kDa DNA-binding subunit A [K07466]
- 106306439: replication protein A 70 kDa DNA-binding subunit E [K07466]
- 106313709: replication protein A 70 kDa DNA-binding subunit D [K07466]
- 106327187: replication protein A 70 kDa DNA-binding subunit C isoform X1 [K07466]
- 106331731: replication protein A 70 kDa DNA-binding subunit B [K07466]
- 106328492: DNA mismatch repair protein MLH1 [K08734]
- 106335377: DNA mismatch repair protein MSH2 [K08735]
- 106302084: DNA mismatch repair protein MSH3 [K08736]
- 106301197: DNA mismatch repair protein MLH3 [K08739]
- 106326050: replication factor A3 [K10740]
- 106302231: exonuclease 1 [K10746; EC 3.1.-.-]
- 106307619: exonuclease 1 [K10746; EC 3.1.-.-]
- 106327509: replication factor C subunit 1 [K10754]
- 106295051: replication factor C subunit 4 [K10755]
- 106310955: replication factor C subunit 4-like isoform X1 [K10755]
- 106318763: replication factor C subunit 2 [K10755]
- 106299956: replication factor C subunit 5 [K10756]
- 106303639: replication factor C subunit 3-like [K10756]
- 106324668: replication factor C subunit 3 [K10756]
- 106324839: replication factor C subunit 5 [K10756]
- 106327885: DNA mismatch repair protein PMS2 [K10858]
